Organism: Nicotiana tabacum
Source: PlantRegMap (part 11 of 12)

Genes with the motif in their promoter, continued:
LOC107788901, LOC107795172, LOC107780676, LOC107810504, LOC107785766, LOC107778319, LOC107816318, LOC107799712, LOC107807373, LOC107823986, LOC107806357, LOC107787516, LOC107802154, LOC107791745, LOC107759362, LOC107829751, LOC107812468, LOC107775374, LOC107817946, LOC107818291, LOC107774444, LOC107826135, LOC107771584, LOC107761726, LOC107827556,
LOC107823287, LOC107790007, LOC107808507, LOC107818878, trnG, LOC107772176, LOC107819366, LOC107778922, LOC107810205, LOC107791380, LOC107821316, LOC107802789, LOC107815849, LOC107827958, LOC107801517, LOC107824772, LOC107810745, LOC107824759, LOC107808946, LOC107828489, LOC107814648, LOC107789180, LOC107799770, LOC107780712, LOC107784490,
LOC107828892, LOC107808428, LOC107803685, LOC107805744, LOC107781425, LOC107771877, LOC107780062, LOC107795994, LOC107775610, LOC107816097, LOC107825349, LOC107776974, LOC107813240, LOC107781972, LOC107830384, LOC107794424, LOC107784145, LOC107793123, LOC107794149, LOC107809297, LOC107773173, LOC107812574, LOC107791961, LOC107784197, LOC107820252,
LOC107806580, LOC107764580, LOC107801680, LOC107778651, LOC107773965, LOC107794286, LOC107787939, LOC107794935, LOC107810254, LOC107779974, LOC107760004, LOC107775977, LOC107808132, LOC107768546, LOC107779356, LOC107787933, LOC107826390, LOC107788501, LOC107793603, LOC107820736, LOC107772753, LOC107788014, LOC107797369, LOC107795208, LOC107782620,
LOC107784605, LOC107830832, LOC107826461, LOC107768542, LOC107782755, LOC107783070, LOC107789259, LOC107786149, LOC107806693, LOC107817325, LOC107810933, LOC107782500, LOC107812199, LOC107810178, LOC107792521, LOC107808118, LOC107774973, LOC107820418, LOC107832374, LOC107790804, LOC107826916, LOC107809309, LOC107779806, LOC107802230, LOC107797072,
LOC107816014, LOC107794857, LOC107812915, LOC107802304, LOC107821613, LOC107828869, LOC107780888, LOC107761920, LOC107808242, LOC107808390, LOC107795491, LOC107795938, LOC107771082, LOC107784784, LOC107806628, LOC107812062, orf125e, LOC107800125, LOC107807639, LOC107800474, LOC107777512, LOC107805702, LOC107762592, LOC107812935, LOC107794456,
LOC107788015, LOC107793184, LOC107818451, LOC107807802, LOC107780510, LOC107802324, LOC107829786, LOC107784662, LOC107780241, LOC107770614, LOC107821453, LOC107767163, LOC107795556, LOC107795264, LOC107787360, LOC107795850, LOC107760453, LOC107776937, LOC107781420, LOC107770183, LOC107812295, LOC107774202, LOC107796185, LOC107801751, LOC107778480,
LOC107770252, LOC107780608, LOC107817216, LOC107763798, LOC107778217, LOC107826389, LOC107760213, LOC107792244, LOC107777728, LOC107825957, LOC107828813, LOC107788372, LOC107798489, TRNAP-UGG, LOC107812754, LOC107787635, LOC107803300, LOC107794009, LOC107825050, LOC107816741, LOC107781804, LOC107796669, LOC107795249, LOC107801643, LOC107759322,
LOC107769013, LOC107824624, LOC107759499, LOC107801960, LOC107815779, LOC107803598, LOC107781775, LOC107786987, LOC107778221, LOC107784374, LOC107788582, LOC107769399, LOC107829098, LOC107803439, LOC107777459, LOC107796720, LOC107761794, LOC107779377, LOC107766820, LOC107786636, LOC107821157, LOC107783000, LOC107812598, LOC107782907, LOC107779387,
LOC107819989, LOC107802384, LOC107775485, LOC107831884, LOC107807002, LOC107764700, LOC107787397, LOC107765564, LOC107792709, LOC107770738, LOC107794356, LOC107765570, LOC107820881, LOC107767192, LOC107792211, LOC107832446, LOC107787668, LOC107795888, LOC107787432, LOC107816328, LOC107769521, LOC107821079, LOC107765953, LOC107761395, LOC107802489,
LOC107786825, LOC107809991, LOC107821080, LOC107824415, LOC107817855, LOC107800392, LOC107760956, LOC107794185, LOC107770071, LOC107791092, LOC107760533, LOC107829642, LOC107811346, LOC107814434, LOC107779133, LOC107810943, LOC107801713, LOC107782533, LOC107785729, LOC107820149, LOC107831852, LOC107780116, LOC107773148, LOC107810191, LOC107812644,
LOC107821620, LOC107795615, LOC107788432, LOC107825629, LOC107794750, LOC107812002, LOC107814412, LOC107796637, LOC107792304, LOC107821504, LOC107762626, LOC107819064, LOC107785907, LOC107808182, LOC107761585, LOC107762625, LOC107828746, LOC107822998, LOC107826088, LOC107819518, LOC107799531, LOC107784908, LOC107769120, LOC107816485, LOC107827349,
LOC107786318, LOC107772813, LOC107789522, LOC107824437, LOC107771340, LOC107810174, LOC107821107, LOC107774682, LOC107824304, LOC107760691, LOC107815009, LOC107820939, LOC107778496, LOC107791110, LOC107770415, LOC107808771, LOC107812484, LOC107815613, LOC107787471, LOC107810735, LOC107801802, LOC107778401, LOC107781967, LOC107786901, LOC107796274,
LOC107771311, LOC107763547, LOC107779702, LOC107798652, LOC107828430, LOC107767620, LOC107778502, LOC107782725, LOC107797382, LOC107766617, LOC107796137, LOC107799541, LOC107768916, LOC107830651, LOC107799947, LOC107766573, LOC107796116, LOC107796380, LOC107788291, LOC107798442, LOC107782023, LOC107792694, LOC107767412, LOC107824584, LOC107783290,
LOC107811544, LOC107830835, LOC107828604, LOC107782602, LOC107822740, LOC107820691, LOC107809872, LOC107761690, LOC107791985, LOC107817864, LOC107819142, LOC107827675, LOC107770317, LOC107807216, LOC107778501, LOC107781949, LOC107767100, LOC107806220, LOC107823641, LOC107766333, LOC107801505, LOC107791942, LOC107768907, LOC107774094, LOC107816605,
LOC107777648, LOC107762922, LOC107792762, LOC107819496, LOC107813642, LOC107808838, LOC107808577, LOC107797235, LOC107813150, LOC107821426, LOC107812036, LOC107825324, LOC107765253, LOC107791834, LOC107830984, LOC107788920, LOC107796831, LOC107781565, LOC107799716, LOC107773793, LOC107778841, LOC107803765, LOC107786269, LOC107774020, LOC107778609,
LOC107821910, LOC107790791, LOC107769289, LOC107825583, LOC107819695, LOC107788595, LOC107804221, LOC107784032, LOC107827863, LOC107797398, LOC107775670, LOC107831701, LOC107809401, LOC107808314, LOC107782142, LOC107785840, LOC107760444, LOC107816913, LOC107764088, LOC107805060, LOC107799906, LOC107795089, LOC107770974, LOC107760657, LOC107810470,
LOC107794168, LOC107764327, LOC107778758, LOC107823789, LOC107777410, LOC107823235, LOC107779432, LOC107810663, LOC107789564, LOC107768471, LOC107766391, LOC107793711, LOC107801301, LOC107814787, LOC107813697, LOC107802752, LOC107806790, LOC107783359, LOC107830723, LOC107794352, LOC107759451, LOC107767229, LOC107764979, LOC107816551, LOC107789906,
LOC107759702, LOC107808954, LOC107796557, LOC107793181, LOC107805410, LOC107805905, LOC107810427, LOC107792587, LOC107781142, LOC107788064, LOC107797614, LOC107801183, LOC107816262, LOC107814726, LOC107778271, LOC107760502, LOC107766459, LOC107790188, LOC107759768, LOC107777079, LOC107805083, LOC107765688, LOC107817166, LOC107783497, LOC107806270,
LOC107766991, LOC107802960, LOC107831873, LOC107789148, LOC107762862, LOC107830614, LOC107805775, LOC107801510, LOC107802509, LOC107825878, LOC107781837, LOC107767482, LOC107815973, LOC107807873, LOC107817380, LOC107776887, LOC107804130, LOC107790397, LOC107810503, LOC107790748, LOC107821550, LOC107794943, LOC107792705, LOC107789400, LOC107791497,
LOC107778107, LOC107804066, LOC107789551, LOC107823253, LOC107771375, LOC107789946, LOC107789436, LOC107784497, LOC107761907, LOC107766503, LOC107832688, LOC107795400, LOC107773422, LOC107814158, LOC107804336, LOC107789143, LOC107829944, LOC107814478, LOC107783133, LOC107783630, LOC107802916, LOC107785346, LOC107815576, LOC107821751, LOC107830783,
LOC107768664, LOC107793234, LOC107798825, LOC107770646, LOC107777899, LOC107802809, LOC107781079, LOC107807058, LOC107803914, LOC107825385, LOC107780819, LOC107768990, LOC107822774, LOC107805019, LOC107794035, LOC107768641, LOC107802171, LOC107765284, LOC107767272, LOC107797569, LOC107770303, LOC107774463, LOC107823919, LOC107760917, LOC107774010,
LOC107827409, LOC107823130, LOC107771653, LOC107800225, LOC107782607, LOC107802524, LOC107819027, LOC107763283, LOC107827539, LOC107817791, LOC107763566, LOC107818144, LOC107759898, LOC107782526, LOC107788335, LOC107778492, LOC107789642, LOC107774658, LOC107789651, LOC107802403, LOC107807299, LOC107788796, LOC107800021, LOC107819803, LOC107831343,
LOC107807614, LOC107774988, LOC107813322, LOC107784937, LOC107772604, LOC107769600, LOC107793563, LOC107830123, LOC107791793, LOC107829192, LOC107791229, LOC107805768, LOC107810173, LOC107799375, LOC107824976, LOC107777087, LOC107807260, LOC107766902, LOC107779518, LOC107799067, LOC107781222, LOC107762842, LOC107791620, LOC107797636, LOC107797387,
LOC107802979, LOC107814296, LOC107776977, LOC107828338, LOC107792963, LOC107764490, LOC107761293, LOC107806997, LOC107775945, LOC107807364, LOC107822435, LOC107785682, LOC107828775, LOC107803063, LOC107829508, LOC107832618, LOC107814194, LOC107818580, LOC107764361, LOC107763839, LOC107796293, LOC107800836, LOC107764655, LOC107821984, LOC107785853,
LOC107809353, LOC107789802, LOC107779613, LOC107826358, LOC107799225, LOC107763812, LOC107764442, LOC107791864, LOC107773573, LOC107766278, LOC107780129, LOC107785836, LOC107800861, LOC107782872, LOC107817539, LOC107820886, LOC107813390, LOC107781633, LOC107816354, LOC107810443, LOC107777389, LOC107773888, LOC107775119, LOC107783407, LOC107813570,
LOC107796239, LOC107806207, LOC107772318, LOC107824383, LOC107771368, LOC107827956, LOC107812187, LOC107829884, LOC107799768, LOC107777587, LOC107799365, LOC107765028, LOC107832303, LOC107826195, LOC107765042, LOC107769940, LOC107832563, LOC107768790, LOC107824596, LOC107794128, LOC107804475, LOC107800199, LOC107774701, LOC107810170, LOC107791625,
LOC107831719, LOC107772945, LOC107812756, LOC107828693, LOC107820426, LOC107761059, LOC107768118, LOC107814945, LOC107771480, LOC107762726, LOC107821843, LOC107787889, LOC107830568, LOC107785784, LOC107808812, LOC107781199, LOC107787963, LOC107759524, LOC107817563, LOC107772068, LOC107760745, LOC107831895, LOC107817967, LOC107768661, LOC107787072,
LOC107832596, LOC107767652, LOC107798604, LOC107803594, LOC107801626, LOC107762821, LOC107810970, LOC107831975, LOC107769417, LOC107773951, LOC107812487, LOC107807729, LOC107775160, LOC107781261, LOC107763506, LOC107804182, LOC107813378, LOC107811854, LOC107811269, LOC107767371, LOC107778905, LOC107792318, LOC107786841, LOC107830548, LOC107777721,
LOC107780739, LOC107823541, LOC107793911, LOC107804561, LOC107761819, LOC107807864, LOC107807447, LOC107804895, LOC107800361, LOC107818892, LOC107816159, LOC107788560, LOC107821443, LOC107808927, LOC107831774, LOC107823013, LOC107784175, LOC107832458, LOC107826210, LOC107778721, LOC107797573, LOC107808566, LOC107779064, LOC107767932, LOC107779899,
LOC107804377, LOC107789151, LOC107769733, LOC107770850, LOC107795462, LOC107805001, LOC107809783, LOC107784832, LOC107781700, LOC107768748, LOC107773639, LOC107820400, LOC107826773, LOC107788314, LOC107806533, LOC107801472, LOC107780419, LOC107828709, LOC107801661, LOC107824240, LOC107766168, LOC107760226, LOC107759572, LOC107809587, LOC107806204,
LOC107813763, LOC107817087, LOC107773524, LOC107768763, LOC107768803, LOC107819650, LOC107826078, LOC107811969, LOC107809278, LOC107784007, LOC107769844, LOC107774309, LOC107784907, LOC107831960, LOC107781918, LOC107806738, LOC107799709, LOC107761706, LOC107767005, LOC107779501, LOC107824254, LOC107829416, LOC107814141, LOC107780165, LOC107816428,
LOC107827552, LOC107771579, LOC107808480, LOC107802153, LOC107795276, LOC107779110, orf171a, LOC107807248, LOC107815536, LOC107770407, LOC107822798, LOC107766295, LOC107763457, LOC107810507, LOC107782727, LOC107761813, LOC107813640, LOC107812080, LOC107762702, LOC107817895, LOC107810590, LOC107798661, LOC107771971, LOC107784225, LOC107778642,
LOC107821407, LOC107788735, LOC107766599, LOC107805428, LOC107772058, LOC107820097, LOC107821974, LOC107781743, LOC107818573, LOC107799260, LOC107766883, LOC107772012, LOC107789879, LOC107812559, LOC107814539, LOC107762304, LOC107831357, LOC107781305, LOC107808273, LOC107812142, LOC107818875, LOC107766486, LOC107778989, LOC107816711, LOC107831879,
LOC107794247, LOC107798905, LOC107799519, LOC107808069, LOC107819654, LOC107801780, LOC107763759, LOC107789875, LOC107802630, LOC107768163, LOC107823620, LOC107782499, LOC107812767, LOC107787902, LOC107761722, LOC107795720, LOC107832070, LOC107823643, rps19, LOC107830106, LOC107826742, LOC107803354, LOC107775077, LOC107805836, LOC107768127,
LOC107767175, LOC107803667, LOC107775141, LOC107769317, LOC107802018, LOC107793691, LOC107826665, LOC107775510, LOC107776320, LOC107816635, LOC107832634, LOC107782188, LOC107791846, LOC107805673, LOC107766905, LOC107766787, LOC107772191, LOC107762239, LOC107802461, LOC107800182, LOC107811184, LOC107824831, LOC107762336, LOC107809897, LOC107813088,
LOC107800759, LOC107809340, LOC107807724, LOC107769551, LOC107783040, LOC107815038, LOC107794219, LOC107816828, LOC107797249, LOC107759529, LOC107807990, LOC107807602, LOC107792734, LOC107788417, LOC107761276, LOC107786628, LOC107766762, TRNAT-AGU, LOC107806125, LOC107760340, LOC107823171, LOC107825342, LOC107792106, LOC107759014, LOC107778177,
LOC107805668, LOC107790721, LOC107778846, LOC107778424, LOC107776608, LOC107812657, LOC107799991, LOC107812887, LOC107775600, LOC107791747, LOC107817913, LOC107800278, LOC107764595, LOC107790908, LOC107828195, LOC107829708, LOC107779765, LOC107794902, LOC107794016, LOC107761167, LOC107793648, LOC107806678, LOC107822584, LOC107820477, LOC107796496,
LOC107770475, LOC107766856, LOC107815777, LOC107796590, LOC107767782, LOC107820345, LOC107795167, LOC107794884, LOC107773612, LOC107814362, LOC107819410, LOC107811600, LOC107819700, LOC107782395, LOC107814915, LOC107774278, LOC107798746, LOC107818647, LOC107789054, LOC107779602, LOC107790476, LOC107797625, LOC107806185, LOC107812586, LOC107787598,
LOC107789441, LOC107776423, LOC107781004, LOC107810556, LOC107832586, LOC107783180, LOC107769667, LOC107801847, LOC107832539, LOC107822545, LOC107829985, LOC107778325, LOC107794444, LOC107802303, LOC107801809, LOC107797560, LOC107789851, LOC107802703, LOC107813173, LOC107779323, LOC107782542, LOC107808793, LOC107807360, LOC107819708, LOC107759116,
LOC107830647, LOC107783942, LOC107828602, LOC107828321, LOC107819669, LOC107829542, LOC107827145, LOC107765393, LOC107808969, LOC107777439, LOC107795710, LOC107817449, LOC107827228, LOC107773199, LOC107782507, LOC107816710, LOC107792662, LOC107775009, LOC107785785, LOC107824721, LOC107814258, LOC107808957, LOC107796194, LOC107824665, LOC107816746,
LOC107777736, LOC107776434, LOC107772046, LOC107777247, LOC107815429, LOC107809254, LOC107801250, LOC107764070, LOC107759232, LOC107832770, LOC107814198, LOC107778666, LOC107802559, LOC107774239, LOC107810275, LOC107765206, LOC107767728, LOC107798402, LOC107765545, LOC107807707, LOC107824933, LOC107828239, LOC107794197, LOC107812705, LOC107831477,
LOC107783365, LOC107767220, LOC107781537, LOC107821590, LOC107763061, LOC107816079, LOC107772001, LOC107767592, LOC107813665, LOC107812629, LOC107797276, LOC107820888, LOC107828664, LOC107774803, LOC107829954, LOC107819315, LOC107826618, LOC107814768, LOC107763840, LOC107811712, LOC107794464, LOC107821159, LOC107827532, LOC107776386, LOC107789621,
LOC107794992, LOC107809712, LOC107794385, LOC107766272, LOC107828699, LOC107775596, LOC107792305, LOC107773831, LOC107820951, LOC107760738, LOC107759538, LOC107820110, LOC107765670, LOC107786694, LOC107822263, LOC107791003, LOC107766569, LOC107822980, LOC107788622, LOC107761658, LOC107802627, LOC107765334, LOC107785413, LOC107761480, LOC107776119,
LOC107802903, LOC107772615, LOC107794585, LOC107802087, LOC107815456, LOC107822258, LOC107823904, LOC107818598, LOC107773040, LOC107781984, LOC107783250, LOC107773018, LOC107778056, LOC107764872, LOC107826707, LOC107793119, LOC107806494, LOC107794285, LOC107791730, LOC107761441, LOC107814574, LOC107774946, LOC107801603, LOC107818223, LOC107827456,
LOC107808665, LOC107782078, LOC107776030, LOC107801238, LOC107780052, LOC107831734, LOC107770056, LOC107797451, LOC107767646, LOC107821401, LOC107779436, LOC107793487, LOC107769924, LOC107807764, LOC107765555, LOC107813045, LOC107827467, LOC107805404, LOC107822485, LOC107814454, LOC107811858, LOC107794474, LOC107775348, LOC107765283, LOC107805108,
LOC107792387, LOC107803056, LOC107776671, LOC107795108, LOC107803082, LOC107779004, LOC107829803, LOC107764468, LOC107780325, LOC107797561, LOC107797306, LOC107807552, LOC107820750, LOC107798457, LOC107784588, LOC107781659, LOC107787986, LOC107767647, LOC107797726, LOC107778137, LOC107760478, LOC107816207, LOC107791650, LOC107829531, LOC107823823,
LOC107831375, LOC107787159, LOC107779969, LOC107800148, LOC107820524, LOC107813186, LOC107818824, LOC107820866, LOC107810366, LOC107780593, LOC107769664, LOC107815824, LOC107806008, LOC107795658, LOC107768119, LOC107808631, LOC107786273, LOC107826831, LOC107777346, LOC107810423, LOC107791356, LOC107789741, LOC107813857, LOC107787652, LOC107825431,
LOC107788502, LOC107775943, LOC107804929, LOC107828367, psbT, LOC107806503, LOC107786559, LOC107784417, LOC107771356, LOC107782647, LOC107790072, LOC107786277, LOC107768936, LOC107827266, LOC107799203, LOC107831888, LOC107769613, LOC107760228, LOC107765816, LOC107803054, LOC107816608, LOC107808538, LOC107783039, LOC107791872, LOC107819220,
LOC107798285, LOC107821190, LOC107824071, LOC107801084, LOC107832487, LOC107792052, LOC107784658, LOC107814204, LOC107821260, LOC107795498, LOC107802435, LOC107779077, LOC107815859, LOC107786088, LOC107759335, LOC107807204, LOC107785731, LOC107762615, LOC107829582, LOC107767619, LOC107808089, LOC107777959, LOC107830539, LOC107815357, LOC107793464,
LOC107771537, LOC107806517, LOC107760472, LOC107761469, LOC107832136, LOC107792780, LOC107763385, LOC107769211, LOC107802844, LOC107828599, LOC107804105, LOC107819072, LOC107807556, LOC107809442, LOC107803256, LOC107780024, LOC107791187, LOC107768791, LOC107765490, LOC107806721, LOC107766502, LOC107765883, LOC107798659, LOC107818343, LOC107763745,
LOC107776242, LOC107805431, LOC107770366, LOC107767788, LOC107768507, LOC107827962, LOC107775151, LOC107771264, LOC107784332, LOC107786625, LOC107800553, LOC107806800, LOC107769441, LOC107832497, LOC107783895, LOC107783579, LOC107794064, LOC107781558, LOC107760994, LOC107801550, LOC107828850, LOC107779748, LOC107796562, LOC107821478, LOC107795309,
LOC107817807, LOC107796780, LOC107815373, LOC107807038, LOC107772792, LOC107808737, LOC107814340, LOC107812367, LOC107800309, LOC107786454, LOC107769538, LOC107768199, LOC107795513, LOC107759602, LOC107805399, LOC107789982, LOC107789991, LOC107778789, LOC107799762, LOC107795424, LOC107802763, LOC107814830, LOC107796553, LOC107782726, LOC107827608,
LOC107794331, LOC107807257, LOC107766954, LOC107779013, LOC107825426, LOC107830121, LOC107797486, LOC107827099, LOC107818093, LOC107825904, LOC107798780, LOC107807034, LOC107787354, LOC107766789, LOC107777705, LOC107805583, LOC107767970, LOC107764452, LOC107818356, LOC107818666, LOC107817068, LOC107787808, LOC107780987, LOC107816057, LOC107776824,
LOC107778059, LOC107793079, LOC107789364, LOC107830356, LOC107797817, LOC107802498, LOC107812987, LOC107775710, LOC107830517, LOC107831579, LOC107826468, LOC107791360, LOC107821470, trnR, LOC107793285, LOC107808718, LOC107824813, LOC107772189, LOC107807557, LOC107822246, LOC107778171, LOC107823625, LOC107770430, LOC107801988, LOC107825235,
LOC107809561, LOC107799206, LOC107830722, LOC107761418, LOC107826257, LOC107778727, LOC107764918, LOC107776940, LOC107769715, LOC107809443, LOC107762641, LOC107805955, LOC107786641, LOC107822489, LOC107804487, LOC107808584, LOC107775635, LOC107793466, LOC107830203, LOC107812505, LOC107794182, LOC107782562, LOC107794618, LOC107789884, LOC107762967,
LOC107814392, LOC107769177, LOC107798710, LOC107766532, LOC107775052, LOC107804418, LOC107798941, LOC107831329, LOC107800027, LOC107791217, LOC107805950, LOC107784378, LOC107817296, LOC107809483, LOC107811972, LOC107823162, LOC107811911, LOC107766781, LOC107823522, LOC107771521, LOC107764791, LOC107759441, LOC107784649, LOC107804857, LOC107816774,
LOC107829446, LOC107801693, LOC107799064, LOC107763974, LOC107785856, LOC107791619, LOC107807520, LOC107794723, LOC107791923, LOC107818906, LOC107815634, LOC107802242, LOC107826086, LOC107820796, LOC107789748, LOC107812982, LOC107784488, LOC107811923, LOC107809114, LOC107785125, LOC107799684, LOC107814572, LOC107793479, LOC107800908, LOC107781917,
LOC107761425, LOC107829203, TRNAL-CAG, LOC107771248, LOC107795275, LOC107791171, LOC107780828, LOC107823731, LOC107771397, LOC107800989, LOC107802234, LOC107796479, LOC107785277, LOC107827439, LOC107794826, LOC107830354, LOC107813034, LOC107787123, LOC107791911, LOC107798048, LOC107769603, LOC107807754, LOC107817647, LOC107791735, LOC107788017,
LOC107776272, LOC107782488, LOC107823861, LOC107787760, LOC107786634, LOC107800377, LOC107821468, LOC107763632, LOC107812232, LOC107787359, LOC107778149, LOC107767045, LOC107784304, LOC107777428, LOC107791194, LOC107797222, LOC107810692, LOC107759438, LOC107779852, LOC107814841, LOC107779542, LOC107780558, LOC107823718, LOC107810533, LOC107768081,
LOC107788114, LOC107765225, LOC107817634, LOC107810039, LOC107762343, LOC107786560, LOC107768505, LOC107770339, LOC107772460, LOC107780507, LOC107764740, LOC107820394, LOC107802545, LOC107809828, LOC107808329, LOC107762754, LOC107825447, LOC107792617, LOC107783216, LOC107770559, LOC107768548, LOC107799477, LOC107797119, LOC107773853, LOC107816248,
LOC107769481, LOC107769298, LOC107798415, LOC107828372, LOC107799994, LOC107815873, LOC107791476, LOC107761531, LOC107804165, LOC107817900, LOC107820585, LOC107829571, LOC107813615, LOC107792166, LOC107821410, LOC107819362, LOC107788260, LOC107784522, LOC107760633, LOC107797899, LOC107783447, LOC107823112, TRNAL-AAG, LOC107802533, LOC107827352,
LOC107823803, LOC107821020, LOC107793664, LOC107805235, LOC107829283, LOC107819382, LOC107794493, LOC107779719, LOC107768516, LOC107805713, LOC107782449, LOC107781476, LOC107759712, LOC107819925, LOC107819896, LOC107762946, LOC107823385, LOC107795638, LOC107773481, LOC107761626, LOC107821951, LOC107795625, LOC107765036, LOC107826202, LOC107800622,
LOC107794507, LOC107760259, LOC107831683, LOC107759281, TRNAE-CUC, LOC107802707, LOC107803498, LOC107823988, LOC107774955, LOC107778553, LOC107805240, LOC107782849, LOC107816752, LOC107804664, LOC107788964, LOC107775654, LOC107772031, LOC107822151, LOC107772178, LOC107821928, LOC107783625, LOC107793730, LOC107778615, LOC107768656, LOC107830666,
LOC107766518, LOC107779927, LOC107805043, LOC107814626, LOC107788430, LOC107767720, LOC107763466, LOC107814701, LOC107790743, LOC107815704, LOC107809791, LOC107805279, LOC107829030, LOC107798684, LOC107829387, LOC107779865, LOC107803970, LOC107809028, LOC107767394, LOC107829505, LOC107805740, LOC107819307, LOC107814679, LOC107767211, LOC107804040,
LOC107807241, LOC107763772, LOC107813139, LOC107792776, LOC107785445, LOC107821700, LOC107772251, LOC107760215, LOC107811537, LOC107792543, LOC107809678, LOC107801268, LOC107805238, LOC107786096, LOC107782313, LOC107828595, LOC107776929, LOC107787710, LOC107761072, LOC107820690, LOC107810401, LOC107789451, LOC107770532, LOC107818626, LOC107801682,
LOC107815040, LOC107776817, LOC107822332, LOC107818301, LOC107780184, LOC107825917, LOC107800230, LOC107782987, LOC107816061, LOC107761467, LOC107797670, LOC107821381, LOC107775988, LOC107814113, LOC107763365, LOC107772812, LOC107801118, LOC107821322, LOC107760279, LOC107830734, LOC107778096, LOC107811775, LOC107772184, LOC107830211, LOC107770593,
LOC107785592, LOC107791871, LOC107825227, LOC107789206, LOC107811427, LOC107832628, LOC107762016, LOC107783554, LOC107785917, LOC107799847, LOC107807564, LOC107804133, LOC107794411, LOC107790547, LOC107821261, LOC107793419, LOC107785938, LOC107797490, LOC107802859, LOC107815527, LOC107830641, LOC107792512, LOC107796466, LOC107771828, LOC107810373,
LOC107823156, LOC107796886, LOC107800271, LOC107826424, LOC107812803, LOC107832538, LOC107817518, LOC107790258, LOC107780779, LOC107776343, LOC107775540, LOC107762808, LOC107799735, LOC107777219, LOC107799830, LOC107760335, LOC107773989, LOC107830437, LOC107819980, LOC107829327, LOC107769285, LOC107814869, LOC107762008, LOC107768978, LOC107795731,
LOC107758934, LOC107809600, LOC107813319, LOC107801060, LOC107783006, LOC107830819, LOC107818195, LOC107781744, LOC107800097, LOC107763202, LOC107802681, LOC107823679, LOC107769963, LOC107811392, LOC107827362, LOC107783585, LOC107774315, LOC107766709, LOC107827701, LOC107795799, LOC107810250, LOC107787572, LOC107804608, LOC107801138, LOC107785493,
LOC107798304, LOC107812188, LOC107774941, LOC107807601, LOC107817126, LOC107825831, LOC107776321, LOC107808256, LOC107824880, LOC107821251, LOC107770111, LOC107830670, LOC107807281, LOC107800226, LOC107795629, LOC107801242, LOC107798181, LOC107786894, LOC107786918, LOC107782775, LOC107777724, LOC107807292, LOC107759172, LOC107817836, LOC107808218,
LOC107814405, LOC107799307, LOC107795149, LOC107761846, LOC107827485, LOC107810609, LOC107787439, LOC107766320, LOC107791494, LOC107787799, LOC107775264, LOC107775073, LOC107762981, LOC107829293, LOC107832365, LOC107798120, LOC107822208, LOC107814336, LOC107786626, LOC107770173, LOC107779193, LOC107832319, LOC107801358, LOC107788444, LOC107768668

Regulon: LOC107776514 targets
